Photosynthesis > calvin cycle > ribulose-1,5-bisphosphat carboxylase/oxygenase (RuBisCo) activity > RuBisCo regulation > carboxy-D-arabinitol-1-phosphatase (CA1PP)
Chenopodium quinoa, MapMan bin assignment (PLAZA 5.0)

Identifier: 1.2.1.3.4
Parent bin: Photosynthesis > calvin cycle > ribulose-1,5-bisphosphat carboxylase/oxygenase (RuBisCo) activity > RuBisCo regulation

Genes assigned to this bin (2):
- AUR62038312
- LOC110699600 (probable 2-carboxy-D-arabinitol-1-phosphatase)
